Chondroitin sulfate biosynthesis in Daphnia barbata

Class: Glycan metabolism. Proteins placed by automatic annotation (unreviewed entries).

Member: protein xylosyltransferase (EC 2.4.2.26). Genes: EOG090X01AN (A0A4Y7M2P6)
  L-seryl-[protein] + UDP-alpha-D-xylose = 3-O-(beta-D-xylosyl)-L-seryl-[protein] + UDP + H(+) [RHEA:50192]
